Organism: Paracoccus laeviglucosivorans. Proteins placed by automatic annotation (unreviewed entries).

Other members. Genes: SAMN06265221_1136 (A0A521EF56)

Pathway: siroheme biosynthesis (porphyrin-containing compound metabolism) in Paracoccus laeviglucosivorans.
